UDP-alpha-D-xylose biosynthesis in Sphingomonas aracearum

Class: Nucleotide-sugar biosynthesis. Proteins placed by automatic annotation (unreviewed entries).

Other members. Genes: DVW87_03390 (A0A369W0J6)
